Hexose metabolism in Pedobacter duraquae

Class: Carbohydrate metabolism. Proteins placed by automatic annotation (unreviewed entries).

Member: aldose 1-epimerase (EC 5.1.3.3). Genes: CLV32_3241 (A0A4R6IFY3), CLV32_0877 (A0A4V3C450)
  alpha-D-glucose = beta-D-glucose [RHEA:10264]
